A KEGG organism pathway
Organism: Aquila chrysaetos chrysaetos (golden eagle) (Eukaryotes > Animals > Birds > Accipitriformes)
Derived from the reference map by orthology, which does not show that the pathway is active here.

## Reaction sequence 1
(1) L-Methionine => S-Adenosyl-L-methionine. Orthophosphate + Diphosphate + S-Adenosyl-L-methionine <=> ATP + L-Methionine + H2O (R00177, EC 2.5.1.6). Catalysed by S-adenosylmethionine synthetase: MAT2B (115334385), 115336590, MAT1A (115348627), MAT2A (115349908).
(2) S-Adenosyl-L-methionine => S-Adenosyl-L-homocysteine. S-Adenosyl-L-methionine + DNA cytosine <=> S-Adenosyl-L-homocysteine + 5-Methylcytosine in DNA (R04858, EC 2.1.1.37). Catalysed by DNA (cytosine-5)-methyltransferase 1: DNMT1 (115348430); DNA (cytosine-5)-methyltransferase 3: DNMT3A (115350900); DNA (cytosine-5)-methyltransferase 3B: DNMT3B (115339140).
(3) S-Adenosyl-L-homocysteine => L-Homocysteine. S-Adenosyl-L-homocysteine + H2O <=> Adenosine + L-Homocysteine (R00192, EC 3.13.2.1). Catalysed by adenosylhomocysteinase: AHCYL1 (115335064), AHCY (115339124), AHCYL2 (115341330).
(4) L-Serine + L-Homocysteine => L-Cystathionine. L-Serine + L-Homocysteine <=> L-Cystathionine + H2O (R01290, EC 4.2.1.22). Catalysed by cystathionine beta-synthase: 115344064, 115344078.

## Reaction sequence 2 (genes listed for only part of it)
(1) L-Methionine => S-Adenosyl-L-methionine. Reaction R00177 (MAT2B, 115336590, MAT1A, MAT2A), as in step 1 of reaction sequence 1.
(2) S-Adenosyl-L-methionine => S-Adenosylmethioninamine. S-Adenosyl-L-methionine + H+ <=> S-Adenosylmethioninamine + CO2 (R00178, EC 4.1.1.50). Catalysed by S-adenosylmethionine decarboxylase: AMD1 (115348738).
(3) S-Adenosylmethioninamine => 5'-Methylthioadenosine. S-Adenosylmethioninamine + Putrescine <=> 5'-Methylthioadenosine + Spermidine (R01920, EC 2.5.1.16). Catalysed by spermidine synthase: SRM (115343169).
(4) 5'-Methylthioadenosine => 5-Methylthio-D-ribose. Reaction R01401. No gene is listed for this step.
(5) 5-Methylthio-D-ribose => S-Methyl-5-thio-D-ribose 1-phosphate. Reaction R04143. No gene is listed for this step.
  Alternative to steps 4-5: 5'-Methylthioadenosine => S-Methyl-5-thio-D-ribose 1-phosphate. 5'-Methylthioadenosine + Orthophosphate <=> Adenine + S-Methyl-5-thio-D-ribose 1-phosphate (R01402, EC 2.4.2.28). Catalysed by 5'-methylthioadenosine phosphorylase: MTAP (115336865); purine-nucleoside/S-methyl-5'-thioadenosine phosphorylase / adenosine deaminase: LACC1 (115350753).
(6) S-Methyl-5-thio-D-ribose 1-phosphate <=> S-Methyl-5-thio-D-ribulose 1-phosphate (R04420, EC 5.3.1.23). Catalysed by methylthioribose-1-phosphate isomerase: MRI1 (115337977).
(7) S-Methyl-5-thio-D-ribulose 1-phosphate => 2,3-Diketo-5-methylthiopentyl-1-phosphate. S-Methyl-5-thio-D-ribulose 1-phosphate <=> 2,3-Diketo-5-methylthiopentyl-1-phosphate + H2O (R07392, EC 4.2.1.109). Catalysed by methylthioribulose-1-phosphate dehydratase: APIP (115350377).
(8) 2,3-Diketo-5-methylthiopentyl-1-phosphate => 2-Hydroxy-3-keto-5-methylthiopentenyl-1-phosphate. Reaction R07393. No gene is listed for this step.
(9) 2-Hydroxy-3-keto-5-methylthiopentenyl-1-phosphate => 1,2-Dihydroxy-5-(methylthio)pent-1-en-3-one. Reaction R07394. No gene is listed for this step.
(10) 1,2-Dihydroxy-5-(methylthio)pent-1-en-3-one => 4-Methylthio-2-oxobutanoic acid. 1,2-Dihydroxy-5-(methylthio)pent-1-en-3-one + Oxygen <=> 4-Methylthio-2-oxobutanoic acid + Formate (R07364, EC 1.13.11.54). Catalysed by 1,2-dihydroxy-3-keto-5-methylthiopentene dioxygenase: ADI1 (115351093).
(11) 4-Methylthio-2-oxobutanoic acid => L-Methionine. 4-Methylthio-2-oxobutanoic acid + L-Glutamate <=> L-Methionine + 2-Oxoglutarate (R07396, EC 2.6.1.5). Catalysed by tyrosine aminotransferase: TAT (115345808).

## Further reactions
  L-Cystathionine => L-Homocysteine. L-Cystathionine + H2O <=> L-Homocysteine + Ammonia + Pyruvate (R01286, EC 4.4.1.13). Catalysed by kynurenine---oxoglutarate transaminase / cysteine-S-conjugate beta-lyase / glutamine---phenylpyruvate transaminase: KYAT1 (115335302), KYAT3 (115349197).
  L-Homocysteine => L-Methionine. 5-Methyltetrahydrofolate + L-Homocysteine <=> Tetrahydrofolate + L-Methionine (R00946, EC 2.1.1.13). Catalysed by 5-methyltetrahydrofolate--homocysteine methyltransferase: MTR (115350038).
  L-Cystathionine <=> L-Cysteine. L-Cystathionine + H2O <=> L-Cysteine + Ammonia + 2-Oxobutanoate (R01001, EC 4.4.1.1). Catalysed by cystathionine gamma-lyase: CTH (115349373).
  4-Methylthio-2-oxobutanoic acid => L-Methionine. L-Methionine + H2O + Oxygen <=> 4-Methylthio-2-oxobutanoic acid + Ammonia + Hydrogen peroxide (R00648, EC 1.4.3.2). Catalysed by L-amino-acid oxidase: IL4I1 (115337903).
  S-Adenosyl-L-methionine => S-Adenosyl-L-homocysteine. S-Adenosyl-L-methionine + Glycine <=> S-Adenosyl-L-homocysteine + Sarcosine (R00367, EC 2.1.1.20). Catalysed by glycine N-methyltransferase: GNMT (115349946).
  S-Adenosylmethioninamine => 5'-Methylthioadenosine. S-Adenosylmethioninamine + Spermidine <=> 5'-Methylthioadenosine + Spermine (R02869, EC 2.5.1.22). Catalysed by spermine synthase: SMS (115343741).
  1,2-Dihydroxy-5-(methylthio)pent-1-en-3-one => 3-(Methylthio)propanoate. 1,2-Dihydroxy-5-(methylthio)pent-1-en-3-one + Oxygen <=> 3-(Methylthio)propanoate + Formate + CO (R07363, EC 1.13.11.53). Catalysed by 1,2-dihydroxy-3-keto-5-methylthiopentene dioxygenase: ADI1.
  L-Homocysteine => L-Methionine. Betaine + L-Homocysteine <=> N,N-Dimethylglycine + L-Methionine (R02821, EC 2.1.1.5). Catalysed by betaine-homocysteine S-methyltransferase: 115336616.
  2-Oxobutanoate <=> (S)-2-Aminobutanoate. (S)-2-Aminobutanoate + 2-Oxoglutarate <=> 2-Oxobutanoate + L-Glutamate (R10991, EC 2.6.1.42). Catalysed by branched-chain amino acid aminotransferase: BCAT1 (115352566).
  (S)-2-Aminobutanoate => gamma-L-Glutamyl-L-2-aminobutyrate. ATP + L-Glutamate + (S)-2-Aminobutanoate <=> ADP + Orthophosphate + gamma-L-Glutamyl-L-2-aminobutyrate (R10993, EC 6.3.2.2). Catalysed by glutamate---cysteine ligase catalytic subunit: GCLC (115351024); glutamate---cysteine ligase regulatory subunit: GCLM (115348984).
  gamma-L-Glutamyl-L-2-aminobutyrate => Ophthalmate. ATP + gamma-L-Glutamyl-L-2-aminobutyrate + Glycine <=> ADP + Orthophosphate + Ophthalmate (R10994, EC 6.3.2.3). Catalysed by glutathione synthase: GSS (115338899).
  2-Oxobutanoate <=> (S)-2-Aminobutanoate. L-Alanine + 2-Oxobutanoate <=> Pyruvate + (S)-2-Aminobutanoate (R10992, EC 2.6.1.44). Catalysed by alanine-glyoxylate transaminase / (R)-3-amino-2-methylpropionate-pyruvate transaminase: AGXT2 (115336940).
  L-Cysteine <=> Pyruvate. L-Cysteine + H2O <=> Hydrogen sulfide + Pyruvate + Ammonia (R00782, EC 4.4.1.1, 4.4.1.13). Catalysed by kynurenine---oxoglutarate transaminase / cysteine-S-conjugate beta-lyase / glutamine---phenylpyruvate transaminase: KYAT1, KYAT3; cystathionine gamma-lyase: CTH.
  L-Cysteine => 3-Sulfino-L-alanine. L-Cysteine + Oxygen <=> 3-Sulfino-L-alanine (R00893, EC 1.13.11.20). Catalysed by cysteine dioxygenase: CDO1 (115337014).
  3-Sulfino-L-alanine => 3-Sulfinylpyruvate. 3-Sulfino-L-alanine + 2-Oxoglutarate <=> 3-Sulfinylpyruvate + L-Glutamate (R02619, EC 2.6.1.1). Catalysed by aspartate aminotransferase, cytoplasmic: GOT1 (115347998); aspartate aminotransferase, mitochondrial: GOT2 (115345722).
  Mercaptopyruvate => 3-Mercaptolactate. 3-Mercaptolactate + NAD+ <=> Mercaptopyruvate + NADH + H+ (R03104, EC 1.1.1.27). Catalysed by L-lactate dehydrogenase: 115351485, LDHB (115352497).
  Mercaptopyruvate => Pyruvate. Mercaptopyruvate + Thioredoxin <=> Hydrogen sulfide + Pyruvate + Thioredoxin disulfide (R03105, EC 2.8.1.2). Catalysed by thiosulfate/3-mercaptopyruvate sulfurtransferase: 115352426, 115352427.
  L-Cysteine <=> Mercaptopyruvate. L-Cysteine + 2-Oxoglutarate <=> Mercaptopyruvate + Glutamate (R00896, EC 2.6.1.1). Catalysed by aspartate aminotransferase, cytoplasmic: GOT1; aspartate aminotransferase, mitochondrial: GOT2.
  L-Cysteate <=> 3-Sulfopyruvate. L-Cysteate + 2-Oxoglutarate <=> 3-Sulfopyruvate + L-Glutamate (R02433, EC 2.6.1.1). Catalysed by aspartate aminotransferase, cytoplasmic: GOT1; aspartate aminotransferase, mitochondrial: GOT2.
  L-Cystine => Thiocysteine. L-Cystine + H2O <=> Pyruvate + Ammonia + Thiocysteine (R02408, EC 4.4.1.1, 4.4.1.13). Catalysed by kynurenine---oxoglutarate transaminase / cysteine-S-conjugate beta-lyase / glutamine---phenylpyruvate transaminase: KYAT1, KYAT3; cystathionine gamma-lyase: CTH.
  L-Serine => Dehydroalanine. L-Serine <=> Dehydroalanine + H2O (R00590, EC 4.3.1.17). Catalysed by L-serine/L-threonine ammonia-lyase: SDSL (115346327).
  O-Phospho-L-serine <=> 3-Phosphonooxypyruvate. O-Phospho-L-serine + 2-Oxoglutarate <=> 3-Phosphonooxypyruvate + L-Glutamate (R04173, EC 2.6.1.52). Catalysed by phosphoserine aminotransferase: PSAT1 (115336871).
  3-Phosphonooxypyruvate <=> 3-Phospho-D-glycerate. 3-Phospho-D-glycerate + NAD+ <=> 3-Phosphonooxypyruvate + NADH + H+ (R01513, EC 1.1.1.95). Catalysed by D-3-phosphoglycerate dehydrogenase / 2-oxoglutarate reductase: PHGDH (115348725).
  (2R)-3-Sulfolactate <=> 3-Sulfopyruvate. (2R)-3-Sulfolactate + NAD+ <=> 3-Sulfopyruvate + NADH + H+ (R07136, EC 1.1.1.37). Catalysed by malate dehydrogenase: MDH1 (115344591); malate dehydrogenase: MDH2 (115347339).

Name of this pathway: Cysteine and methionine metabolism - Aquila chrysaetos chrysaetos (golden eagle)
KEGG pathway achc00270
Class: Metabolism > Amino acid metabolism

Cysteine and methionine are sulfur-containing amino acids. Cysteine is synthesized from serine through different pathways in different organism groups. In bacteria and plants, cysteine is converted from serine (via acetylserine) by transfer of hydrogen sulfide. In animals, methionine-derived homocysteine is used as sulfur source and its condensation product with serine (cystathionine) is converted to cysteine. Cysteine is metabolized to pyruvate in multiple routes. Methionine is an essential amino acid, which animals cannot synthesize. In bacteria and plants, methionine is synthesized from aspartate. S-Adenosylmethionine (SAM), synthesized from methionine and ATP, is a methyl group donor in many important transfer reactions including DNA methylation for regulation of gene expression. SAM may also be used to regenerate methionine in the methionine salvage pathway.

## Modules complete in this genome
  Methionine degradation (M00035)
  Cysteine biosynthesis, homocysteine + serine => cysteine (M00338)
